One subsystem of AGORA2 Exiguobacterium marinum ERR2221224, a genome-scale metabolic model of Exiguobacterium marinum ERR2221224, version 2.01: 122 reactions and 109 genes.

- ATP + H2O -> ADP + H+ + phosphate in the cytosol. Demand for ATP, Cytosolic, no gene assigned.
- -> DNA replication in the cytosol. DNA replication, encoded by unknown gene and ERR2221224.contigs.RAST.CDS.1100 and ERR2221224.contigs.RAST.CDS.817 and ERR2221224.contigs.RAST.CDS.2807 and ERR2221224.contigs.RAST.CDS.2782 and unknown gene and ERR2221224.contigs.RAST.CDS.2560 and ERR2221224.contigs.RAST.CDS.2915 and ERR2221224.contigs.RAST.CDS.2846 and ERR2221224.contigs.RAST.CDS.2847 and ERR2221224.contigs.RAST.CDS.1929 and ERR2221224.contigs.RAST.CDS.2831 and ERR2221224.contigs.RAST.CDS.1084 and ERR2221224.contigs.RAST.CDS.2781 and ERR2221224.contigs.RAST.CDS.690 and ERR2221224.contigs.RAST.CDS.797 and ERR2221224.contigs.RAST.CDS.1386 and ERR2221224.contigs.RAST.CDS.796 and ERR2221224.contigs.RAST.CDS.2169 and ERR2221224.contigs.RAST.CDS.800 and ERR2221224.contigs.RAST.CDS.1385 and ERR2221224.contigs.RAST.CDS.1123 and ERR2221224.contigs.RAST.CDS.801.
- -> Protein biosynthesis in the cytosol. Protein biosynthesis, encoded by ERR2221224.contigs.RAST.CDS.1096 and ERR2221224.contigs.RAST.CDS.409 and ERR2221224.contigs.RAST.CDS.914 and ERR2221224.contigs.RAST.CDS.2576 and ERR2221224.contigs.RAST.CDS.916 and ERR2221224.contigs.RAST.CDS.1402 and ERR2221224.contigs.RAST.CDS.898 and ERR2221224.contigs.RAST.CDS.179 and ERR2221224.contigs.RAST.CDS.892 and ERR2221224.contigs.RAST.CDS.921 and ERR2221224.contigs.RAST.CDS.920 and ERR2221224.contigs.RAST.CDS.1552 and ERR2221224.contigs.RAST.CDS.663 and ERR2221224.contigs.RAST.CDS.901 and ERR2221224.contigs.RAST.CDS.578 and ERR2221224.contigs.RAST.CDS.1488 and ERR2221224.contigs.RAST.CDS.911 and ERR2221224.contigs.RAST.CDS.923 and ERR2221224.contigs.RAST.CDS.650 and ERR2221224.contigs.RAST.CDS.2935 and ERR2221224.contigs.RAST.CDS.1093 and ERR2221224.contigs.RAST.CDS.918 and ERR2221224.contigs.RAST.CDS.1333 and (ERR2221224.contigs.RAST.CDS.942 or ERR2221224.contigs.RAST.CDS.2527) and ERR2221224.contigs.RAST.CDS.925 and ERR2221224.contigs.RAST.CDS.931 and ERR2221224.contigs.RAST.CDS.2830 and ERR2221224.contigs.RAST.CDS.922 and ERR2221224.contigs.RAST.CDS.1122 and ERR2221224.contigs.RAST.CDS.924 and ERR2221224.contigs.RAST.CDS.2819 and ERR2221224.contigs.RAST.CDS.816 and ERR2221224.contigs.RAST.CDS.909 and ERR2221224.contigs.RAST.CDS.949 and ERR2221224.contigs.RAST.CDS.2563 and ERR2221224.contigs.RAST.CDS.1226 and ERR2221224.contigs.RAST.CDS.2564 and ERR2221224.contigs.RAST.CDS.1490 and ERR2221224.contigs.RAST.CDS.1113 and ERR2221224.contigs.RAST.CDS.2173 and ERR2221224.contigs.RAST.CDS.926 and ERR2221224.contigs.RAST.CDS.2975 and ERR2221224.contigs.RAST.CDS.917 and ERR2221224.contigs.RAST.CDS.683 and ERR2221224.contigs.RAST.CDS.927 and ERR2221224.contigs.RAST.CDS.2805 and ERR2221224.contigs.RAST.CDS.1143 and ERR2221224.contigs.RAST.CDS.2820 and ERR2221224.contigs.RAST.CDS.1898 and ERR2221224.contigs.RAST.CDS.912 and ERR2221224.contigs.RAST.CDS.910 and ERR2221224.contigs.RAST.CDS.919 and ERR2221224.contigs.RAST.CDS.2932 and ERR2221224.contigs.RAST.CDS.802 and ERR2221224.contigs.RAST.CDS.820 and ERR2221224.contigs.RAST.CDS.1239 and ERR2221224.contigs.RAST.CDS.2826 and ERR2221224.contigs.RAST.CDS.913 and ERR2221224.contigs.RAST.CDS.893 and ERR2221224.contigs.RAST.CDS.938 and ERR2221224.contigs.RAST.CDS.818 and ERR2221224.contigs.RAST.CDS.1161 and ERR2221224.contigs.RAST.CDS.902 and ERR2221224.contigs.RAST.CDS.408 and ERR2221224.contigs.RAST.CDS.1179 and unknown gene and ERR2221224.contigs.RAST.CDS.947 and ERR2221224.contigs.RAST.CDS.908 and ERR2221224.contigs.RAST.CDS.915 and ERR2221224.contigs.RAST.CDS.2825 and ERR2221224.contigs.RAST.CDS.579 and ERR2221224.contigs.RAST.CDS.937 and ERR2221224.contigs.RAST.CDS.932 and ERR2221224.contigs.RAST.CDS.907 and ERR2221224.contigs.RAST.CDS.900 and ERR2221224.contigs.RAST.CDS.936 and ERR2221224.contigs.RAST.CDS.410.
- -> RNA transcription in the cytosol. RNA transcription, encoded by ERR2221224.contigs.RAST.CDS.803 and ERR2221224.contigs.RAST.CDS.1168 and ERR2221224.contigs.RAST.CDS.1907 and ERR2221224.contigs.RAST.CDS.934 and ERR2221224.contigs.RAST.CDS.823 and ERR2221224.contigs.RAST.CDS.824 and ERR2221224.contigs.RAST.CDS.933 and unknown gene and ERR2221224.contigs.RAST.CDS.2559 and ERR2221224.contigs.RAST.CDS.1094 and ERR2221224.contigs.RAST.CDS.1102 and unknown gene and ERR2221224.contigs.RAST.CDS.899.
Boundary reactions, cytosol, leaves the system: 4-Hydroxy-benzyl alcohol; 5-deoxyribose; 5-Methylthio-D-ribose; Hydroquinone; L-homocysteine; teichuronic acid (GlcA + GalNac, 45 repeating unit).
Boundary reactions, cytosol, both ways: 4,5-dihydroxy-2,3-pentanedione; Produced biomass; Peptidoglycan polymer (n-1 subunits).
Boundary reactions, extracellular space, both ways: meso-2,6-Diaminoheptanedioate; 4-hydroxybenzoate; Acetate; Acetaldehyde; N-acetyl-D-glucosamine; L-alanine; L-alanyl-L-aspartate; L-alanyl-L-glutamine; L-alanyl-L-glutamate; L-alanylglycine; L-alanyl-L-histidine; L-alanyl-L-leucine; L-alanyl-L-threonine; L-arabinose; Arbutin; L-arginine; Arsenobetaine; arsenite; arsenate; Biotin; calcium(2+); Cadmium; L-cysteinylglycine; Choline; Choline sulfate; Chloride; Carbon dioxide; Co2+; Cu2+; L-cysteine; Dextrin; 2-deoxy-D-ribose; Ethanol; Fe2+; Fe3+; Formate; D-Fructose; galactitol; D-Glucosamine; glycolaldehyde; D-glucose; L-glutamate; Glycyl-L-asparagine; Glycyl-L-aspartate; glycine betaine; Glycerol; Glycerol 3-phosphate; Gly-Cys; Glycyl-L-glutamine; Glycyl-L-glutamate; Glycylleucine; Glycyl-L-methionine; Glycylphenylalanine; Glycylproline; Glycyl-L-tyrosine; proton; Water; Hg2+; Hypoxanthine; L-isoleucine; potassium; L-lactate; Lactose; L-leucine; Maltose; Maltohexaose; maltotriose; D-Mannose; D-Methionine; L-methionine; L-methionyl-L-alanine; L-methionine-R-sulfoxide; L-Methionine Sulfoxide; magnesium; Mn2+; D-Mannitol; Sodium; Ammonium; Nitrite; Nitrate; O2; octadecanoate (n-C18:0); Ornithine; oxalate(2-); Lead; L-phenylalanine; Protoheme; hydrogenphosphate; Phenylpropanoate; L-proline; Putrescine; D-ribose; Riboflavin; Salicin; D-glucitol; L-serine; sulfate; Spermidine; Succinate; Sucrose; Thiamin; L-threonine; Trehalose; L-tyrosine; uracil; L-valine; Xanthine; aldehydo-D-xylose; Zinc.

Genes: ERR2221224.contigs.RAST.CDS.1100, ERR2221224.contigs.RAST.CDS.817, ERR2221224.contigs.RAST.CDS.2807, ERR2221224.contigs.RAST.CDS.2782, ERR2221224.contigs.RAST.CDS.2560, ERR2221224.contigs.RAST.CDS.2915, ERR2221224.contigs.RAST.CDS.2846, ERR2221224.contigs.RAST.CDS.2847, ERR2221224.contigs.RAST.CDS.1929, ERR2221224.contigs.RAST.CDS.2831, ERR2221224.contigs.RAST.CDS.1084, ERR2221224.contigs.RAST.CDS.2781, ERR2221224.contigs.RAST.CDS.690, ERR2221224.contigs.RAST.CDS.797, ERR2221224.contigs.RAST.CDS.1386, ERR2221224.contigs.RAST.CDS.796, ERR2221224.contigs.RAST.CDS.2169, ERR2221224.contigs.RAST.CDS.800, ERR2221224.contigs.RAST.CDS.1385, ERR2221224.contigs.RAST.CDS.1123, ERR2221224.contigs.RAST.CDS.801, ERR2221224.contigs.RAST.CDS.1096, ERR2221224.contigs.RAST.CDS.409, ERR2221224.contigs.RAST.CDS.914, ERR2221224.contigs.RAST.CDS.2576, ERR2221224.contigs.RAST.CDS.916, ERR2221224.contigs.RAST.CDS.1402, ERR2221224.contigs.RAST.CDS.898, ERR2221224.contigs.RAST.CDS.179, ERR2221224.contigs.RAST.CDS.892, ERR2221224.contigs.RAST.CDS.921, ERR2221224.contigs.RAST.CDS.920, ERR2221224.contigs.RAST.CDS.1552, ERR2221224.contigs.RAST.CDS.663, ERR2221224.contigs.RAST.CDS.901, ERR2221224.contigs.RAST.CDS.578, ERR2221224.contigs.RAST.CDS.1488, ERR2221224.contigs.RAST.CDS.911, ERR2221224.contigs.RAST.CDS.923, ERR2221224.contigs.RAST.CDS.650, ERR2221224.contigs.RAST.CDS.2935, ERR2221224.contigs.RAST.CDS.1093, ERR2221224.contigs.RAST.CDS.918, ERR2221224.contigs.RAST.CDS.1333, ERR2221224.contigs.RAST.CDS.942, ERR2221224.contigs.RAST.CDS.2527, ERR2221224.contigs.RAST.CDS.925, ERR2221224.contigs.RAST.CDS.931, ERR2221224.contigs.RAST.CDS.2830, ERR2221224.contigs.RAST.CDS.922, ERR2221224.contigs.RAST.CDS.1122, ERR2221224.contigs.RAST.CDS.924, ERR2221224.contigs.RAST.CDS.2819, ERR2221224.contigs.RAST.CDS.816, ERR2221224.contigs.RAST.CDS.909, ERR2221224.contigs.RAST.CDS.949, ERR2221224.contigs.RAST.CDS.2563, ERR2221224.contigs.RAST.CDS.1226, ERR2221224.contigs.RAST.CDS.2564, ERR2221224.contigs.RAST.CDS.1490, ERR2221224.contigs.RAST.CDS.1113, ERR2221224.contigs.RAST.CDS.2173, ERR2221224.contigs.RAST.CDS.926, ERR2221224.contigs.RAST.CDS.2975, ERR2221224.contigs.RAST.CDS.917, ERR2221224.contigs.RAST.CDS.683, ERR2221224.contigs.RAST.CDS.927, ERR2221224.contigs.RAST.CDS.2805, ERR2221224.contigs.RAST.CDS.1143, ERR2221224.contigs.RAST.CDS.2820, ERR2221224.contigs.RAST.CDS.1898, ERR2221224.contigs.RAST.CDS.912, ERR2221224.contigs.RAST.CDS.910, ERR2221224.contigs.RAST.CDS.919, ERR2221224.contigs.RAST.CDS.2932, ERR2221224.contigs.RAST.CDS.802, ERR2221224.contigs.RAST.CDS.820, ERR2221224.contigs.RAST.CDS.1239, ERR2221224.contigs.RAST.CDS.2826, ERR2221224.contigs.RAST.CDS.913, ERR2221224.contigs.RAST.CDS.893, ERR2221224.contigs.RAST.CDS.938, ERR2221224.contigs.RAST.CDS.818, ERR2221224.contigs.RAST.CDS.1161, ERR2221224.contigs.RAST.CDS.902, ERR2221224.contigs.RAST.CDS.408, ERR2221224.contigs.RAST.CDS.1179, ERR2221224.contigs.RAST.CDS.947, ERR2221224.contigs.RAST.CDS.908, ERR2221224.contigs.RAST.CDS.915, ERR2221224.contigs.RAST.CDS.2825, ERR2221224.contigs.RAST.CDS.579, ERR2221224.contigs.RAST.CDS.937, ERR2221224.contigs.RAST.CDS.932, ERR2221224.contigs.RAST.CDS.907, ERR2221224.contigs.RAST.CDS.900, ERR2221224.contigs.RAST.CDS.936, ERR2221224.contigs.RAST.CDS.410, ERR2221224.contigs.RAST.CDS.803, ERR2221224.contigs.RAST.CDS.1168, ERR2221224.contigs.RAST.CDS.1907, ERR2221224.contigs.RAST.CDS.934, ERR2221224.contigs.RAST.CDS.823, ERR2221224.contigs.RAST.CDS.824, ERR2221224.contigs.RAST.CDS.933, ERR2221224.contigs.RAST.CDS.2559, ERR2221224.contigs.RAST.CDS.1094, ERR2221224.contigs.RAST.CDS.1102, ERR2221224.contigs.RAST.CDS.899

Subsystem: Exchange/demand reaction